Organism: Dyadobacter sediminis. Proteins placed by automatic annotation (unreviewed entries).

Sub-pathway: 5-aminolevulinate from L-glutamyl-tRNA(Glu)
Step 1 of 2: glutamyl-tRNA reductase (EC 1.2.1.70). Genes: hemA (FEM55_01960, A0A5R9KIJ8)
  (S)-4-amino-5-oxopentanoate + tRNA(Glu) + NADP(+) = L-glutamyl-tRNA(Glu) + NADPH + H(+) [RHEA:12344]
Step 2 of 2: glutamate-1-semialdehyde 2,1-aminomutase (EC 5.4.3.8). Genes: hemL (FEM55_03945, A0A5R9KJA5)
  (S)-4-amino-5-oxopentanoate = 5-aminolevulinate [RHEA:14265]

Sub-pathway: coproporphyrinogen-III from 5-aminolevulinate
Step 1 of 4: porphobilinogen synthase (EC 4.2.1.24). Genes: hemB (FEM55_20970, A0A5R9K897)
  2 5-aminolevulinate = porphobilinogen + 2 H2O + H(+) [RHEA:24064]
Step 4 of 4: uroporphyrinogen decarboxylase (EC 4.1.1.37). Genes: hemE (FEM55_19795, A0A5R9K7D8)
  uroporphyrinogen III + 4 H(+) = coproporphyrinogen III + 4 CO2 [RHEA:19865]

Sub-pathway: protoporphyrinogen-IX from coproporphyrinogen-III (AdoMet route)
Step 1 of 1: coproporphyrinogen dehydrogenase (EC 1.3.98.3). Genes: hemN (FEM55_04340, A0A5R9KJK1)
  coproporphyrinogen III + 2 S-adenosyl-L-methionine = protoporphyrinogen IX + 2 5'-deoxyadenosine + 2 L-methionine + 2 CO2 [RHEA:15425]

Sub-pathway: protoporphyrin-IX from protoporphyrinogen-IX
Step 1 of 1. Genes: FEM55_00015 (A0A5R9KRB8)
  protoporphyrinogen IX + 3 A = protoporphyrin IX + 3 AH2 [RHEA:62000]

Pathway: protoporphyrin-IX biosynthesis (porphyrin-containing compound metabolism) in Dyadobacter sediminis.
